Glutathione biosynthesis in Marinospirillum celere

Class: Sulfur metabolism. Proteins placed by automatic annotation (unreviewed entries).

Sub-pathway: glutathione from L-cysteine and L-glutamate
Step 1 of 2: glutamate--cysteine ligase (EC 6.3.2.2). Genes: gshA (SAMN05660443_1638, A0A1I1GUT4)
  L-cysteine + L-glutamate + ATP = gamma-L-glutamyl-L-cysteine + ADP + phosphate + H(+) [RHEA:13285]
Step 2 of 2: glutathione synthase (EC 6.3.2.3). Genes: gshB (SAMN05660443_2270, A0A1I1I8J3)
  gamma-L-glutamyl-L-cysteine + glycine + ATP = glutathione + ADP + phosphate + H(+) [RHEA:13557]
